Organism: Anthoceros agrestis
Source: MapMan bin assignment (PLAZA 5.0)

Genes assigned to this bin (2):
- AagrBONN_evm.TU.Sc2ySwM_368.1155
- AagrBONN_evm.TU.Sc2ySwM_228.4589

MapMan bin: RNA biosynthesis > transcriptional regulation > transcriptional repression > LEUNIG-SEUSS repressor complex > adapter component SEU/SLK
Identifier: 15.5.51.6.2
Parent bin: RNA biosynthesis > transcriptional regulation > transcriptional repression > LEUNIG-SEUSS repressor complex
